# Lipoic acid metabolism - Oratosquilla oratoria (Japanese mantis shrimp)
KEGG pathway oot00785
Organism: Oratosquilla oratoria (Japanese mantis shrimp) (Eukaryotes > Animals > other Arthropods > Crustaceans)
Projected from a reference pathway through KEGG orthologs, so not all of it need apply to this organism.
Only part of this genome's gene assignments is listed here.
Class: Metabolism > Metabolism of cofactors and vitamins

[Lipoic acid biosynthesis, animals and bacteria, octanoyl-ACP => dihydrolipoyl-H => dihydrolipoyl-E2 (module M00883, complete in this genome)]
1. Octanoyl-[acp] => [Glycine cleavage system H]-N6-octanoyl-L-lysine. Octanoyl-[acp] + Glycine cleavage system H <=> [Glycine cleavage system H]-N6-octanoyl-L-lysine + Acyl-carrier protein (R12428, EC 2.3.1.181). Catalysed by lipoyl(octanoyl) transferase 2: Lipt2 (143040315).
2. [Glycine cleavage system H]-N6-octanoyl-L-lysine => Dihydrolipoylprotein. [Glycine cleavage system H]-N6-octanoyl-L-lysine + [Fe-S] cluster scaffold protein carrying a [4Fe-4S]2+ cluster + 2 S-Adenosyl-L-methionine + 2 Reduced [2Fe-2S] ferredoxin + 8 H+ <=> Dihydrolipoylprotein + [Fe-S] cluster scaffold protein + 2 Hydrogen sulfide + 4 Fe2+ + 2 L-Methionine + 2 5'-Deoxyadenosine + 2 Oxidized [2Fe-2S] ferredoxin (R12424, EC 2.8.1.8). Catalysed by lipoyl synthase: Las (143019620).
3. Dihydrolipoylprotein => Enzyme N6-(dihydrolipoyl)lysine. Dihydrolipoylprotein + Lipoyl-carrier protein E2 <=> Glycine cleavage system H + Enzyme N6-(dihydrolipoyl)lysine (R12432, EC 2.3.1.204). Catalysed by lipoyltransferase 1: 143027783.

[Lipoic acid biosynthesis, plants and bacteria, octanoyl-ACP => dihydrolipoyl-E2/H (module M00881, partly present)]
1. Octanoyl-[acp] => [Lipoyl-carrier protein E2]-N6-octanoyl-L-lysine. Octanoyl-[acp] + Lipoyl-carrier protein E2 <=> [Lipoyl-carrier protein E2]-N6-octanoyl-L-lysine + Acyl-carrier protein (R12427, EC 2.3.1.181). Catalysed by lipoyltransferase 1: 143027783.
2. [Lipoyl-carrier protein E2]-N6-octanoyl-L-lysine => Enzyme N6-(dihydrolipoyl)lysine. [Lipoyl-carrier protein E2]-N6-octanoyl-L-lysine + [Fe-S] cluster scaffold protein carrying a [4Fe-4S]2+ cluster + 2 S-Adenosyl-L-methionine + 2 Reduced [2Fe-2S] ferredoxin + 8 H+ <=> Enzyme N6-(dihydrolipoyl)lysine + [Fe-S] cluster scaffold protein + 2 Hydrogen sulfide + 4 Fe2+ + 2 L-Methionine + 2 5'-Deoxyadenosine + 2 Oxidized [2Fe-2S] ferredoxin (R12423, EC 2.8.1.8). Catalysed by lipoyl synthase: Las.
3. From the substrate of step 1: Octanoyl-[acp] => [Glycine cleavage system H]-N6-octanoyl-L-lysine. Reaction R12428 (Lipt2), as in step 1 of module M00883.
4. [Glycine cleavage system H]-N6-octanoyl-L-lysine => Dihydrolipoylprotein. Reaction R12424 (Las), as in step 2 of module M00883.

[Glycine cleavage system (module M00621, partly present)]
1. Glycine + Lipoylprotein <=> [Protein]-S8-aminomethyldihydrolipoyllysine + CO2 (R03425, EC 1.4.4.2). Catalysed by glycine cleavage system P protein (glycine dehydrogenase): 143023788.
2. [Protein]-S8-aminomethyldihydrolipoyllysine + Tetrahydrofolate <=> Dihydrolipoylprotein + 5,10-Methylenetetrahydrofolate + Ammonia (R04125, EC 2.1.2.10). Catalysed by glycine cleavage system T protein (aminomethyltransferase): 143017780.
3. Dihydrolipoylprotein <=> Lipoylprotein. Reaction R03815.
4. From the substrate of step 2: Glycine + Tetrahydrofolate => Ammonia + 5,10-Methylenetetrahydrofolate. Glycine + Tetrahydrofolate + NAD+ <=> 5,10-Methylenetetrahydrofolate + Ammonia + CO2 + NADH + H+ (R01221, EC 1.4.1.27). Catalysed by glycine cleavage system P protein (glycine dehydrogenase): 143023788; glycine cleavage system T protein (aminomethyltransferase): 143017780; glycine cleavage system H protein: ppl (143037871).

[Further reactions]
  Pyruvate + Thiamin diphosphate => 2-(alpha-Hydroxyethyl)thiamine diphosphate. Pyruvate + Thiamin diphosphate <=> 2-(alpha-Hydroxyethyl)thiamine diphosphate + CO2 (R00014, EC 1.2.4.1). Catalysed by pyruvate dehydrogenase E1 component subunit alpha: 143025542; pyruvate dehydrogenase E1 component subunit beta: Pdhb (143020635).
  2-(alpha-Hydroxyethyl)thiamine diphosphate + Enzyme N6-(lipoyl)lysine <=> [Dihydrolipoyllysine-residue acetyltransferase] S-acetyldihydrolipoyllysine + Thiamin diphosphate (R03270, EC 1.2.4.1). Catalysed by pyruvate dehydrogenase E1 component subunit alpha: 143025542; pyruvate dehydrogenase E1 component subunit beta: Pdhb.
  [Dihydrolipoyllysine-residue acetyltransferase] S-acetyldihydrolipoyllysine => Acetyl-CoA + Enzyme N6-(dihydrolipoyl)lysine. Acetyl-CoA + Enzyme N6-(dihydrolipoyl)lysine <=> CoA + [Dihydrolipoyllysine-residue acetyltransferase] S-acetyldihydrolipoyllysine (R02569, EC 2.3.1.12). Catalysed by pyruvate dehydrogenase E2 component (dihydrolipoyllysine-residue acetyltransferase): muc (143035302), 143040259.
  Links Enzyme N6-(dihydrolipoyl)lysine + 2-Methylpropanoyl-CoA and [Dihydrolipoyllysine-residue (2-methylpropanoyl)transferase] S-(2-methylpropanoyl)dihydrolipoyllysine. 2-Methylpropanoyl-CoA + Enzyme N6-(dihydrolipoyl)lysine <=> CoA + [Dihydrolipoyllysine-residue (2-methylpropanoyl)transferase] S-(2-methylpropanoyl)dihydrolipoyllysine (R02662, EC 2.3.1.168). Catalysed by 2-oxoisovalerate dehydrogenase E2 component (dihydrolipoyl transacylase): 143023175, Dbct (143033846).
  Links Enzyme N6-(dihydrolipoyl)lysine + (S)-2-Methylbutanoyl-CoA and [Dihydrolipoyllysine-residue (2-methylpropanoyl)transferase] S-(2-methylbutanoyl)dihydrolipoyllysine. (S)-2-Methylbutanoyl-CoA + Enzyme N6-(dihydrolipoyl)lysine <=> CoA + [Dihydrolipoyllysine-residue (2-methylpropanoyl)transferase] S-(2-methylbutanoyl)dihydrolipoyllysine (R03174, EC 2.3.1.168). Catalysed by 2-oxoisovalerate dehydrogenase E2 component (dihydrolipoyl transacylase): 143023175, Dbct.
  Links Enzyme N6-(dihydrolipoyl)lysine + 3-Methylbutanoyl-CoA and [Dihydrolipoyllysine-residue (2-methylpropanoyl)transferase] S-(3-methylbutanoyl)dihydrolipoyllysine. 3-Methylbutanoyl-CoA + Enzyme N6-(dihydrolipoyl)lysine <=> CoA + [Dihydrolipoyllysine-residue (2-methylpropanoyl)transferase] S-(3-methylbutanoyl)dihydrolipoyllysine (R04097, EC 2.3.1.168). Catalysed by 2-oxoisovalerate dehydrogenase E2 component (dihydrolipoyl transacylase): 143023175, Dbct.
  Links Thiamin diphosphate + 3-Methyl-2-oxobutanoic acid and 2-Methyl-1-hydroxypropyl-ThPP. 3-Methyl-2-oxobutanoic acid + Thiamin diphosphate <=> 2-Methyl-1-hydroxypropyl-ThPP + CO2 (R07599, EC 1.2.4.4). Catalysed by 2-oxoisovalerate dehydrogenase E1 component subunit alpha: 143041740.
  Links 2-Methyl-1-hydroxypropyl-ThPP + Enzyme N6-(lipoyl)lysine and Thiamin diphosphate + [Dihydrolipoyllysine-residue (2-methylpropanoyl)transferase] S-(2-methylpropanoyl)dihydrolipoyllysine. 2-Methyl-1-hydroxypropyl-ThPP + Enzyme N6-(lipoyl)lysine <=> [Dihydrolipoyllysine-residue (2-methylpropanoyl)transferase] S-(2-methylpropanoyl)dihydrolipoyllysine + Thiamin diphosphate (R07600, EC 1.2.4.4). Catalysed by 2-oxoisovalerate dehydrogenase E1 component subunit alpha: 143041740.
  Links Thiamin diphosphate + 4-Methyl-2-oxopentanoate and 3-Methyl-1-hydroxybutyl-ThPP. 4-Methyl-2-oxopentanoate + Thiamin diphosphate <=> 3-Methyl-1-hydroxybutyl-ThPP + CO2 (R07601, EC 1.2.4.4). Catalysed by 2-oxoisovalerate dehydrogenase E1 component subunit alpha: 143041740.
  Links 3-Methyl-1-hydroxybutyl-ThPP + Enzyme N6-(lipoyl)lysine and Thiamin diphosphate + [Dihydrolipoyllysine-residue (2-methylpropanoyl)transferase] S-(3-methylbutanoyl)dihydrolipoyllysine. 3-Methyl-1-hydroxybutyl-ThPP + Enzyme N6-(lipoyl)lysine <=> [Dihydrolipoyllysine-residue (2-methylpropanoyl)transferase] S-(3-methylbutanoyl)dihydrolipoyllysine + Thiamin diphosphate (R07602, EC 1.2.4.4). Catalysed by 2-oxoisovalerate dehydrogenase E1 component subunit alpha: 143041740.
  Links Thiamin diphosphate + (S)-3-Methyl-2-oxopentanoic acid and 2-Methyl-1-hydroxybutyl-ThPP. (S)-3-Methyl-2-oxopentanoic acid + Thiamin diphosphate <=> 2-Methyl-1-hydroxybutyl-ThPP + CO2 (R07603, EC 1.2.4.4). Catalysed by 2-oxoisovalerate dehydrogenase E1 component subunit alpha: 143041740.
  Links 2-Methyl-1-hydroxybutyl-ThPP + Enzyme N6-(lipoyl)lysine and Thiamin diphosphate + [Dihydrolipoyllysine-residue (2-methylpropanoyl)transferase] S-(2-methylbutanoyl)dihydrolipoyllysine. 2-Methyl-1-hydroxybutyl-ThPP + Enzyme N6-(lipoyl)lysine <=> [Dihydrolipoyllysine-residue (2-methylpropanoyl)transferase] S-(2-methylbutanoyl)dihydrolipoyllysine + Thiamin diphosphate (R07604, EC 1.2.4.4). Catalysed by 2-oxoisovalerate dehydrogenase E1 component subunit alpha: 143041740.
  Thiamin diphosphate + 2-Oxoadipate => 4-Carboxy-1-hydroxybutyryl-ThPP. 2-Oxoadipate + Thiamin diphosphate <=> 4-Carboxy-1-hydroxybutyryl-ThPP + CO2 (R13166, EC 1.2.4.-). Catalysed by 2-oxoadipate dehydrogenase E1 component: 143039579.
  4-Carboxy-1-hydroxybutyryl-ThPP + Enzyme N6-(lipoyl)lysine <=> [Dihydrolipoyllysine-residue succinyltransferase] S-glutaryldihydrolipoyllysine + Thiamin diphosphate (R13167, EC 1.2.4.-). Catalysed by 2-oxoadipate dehydrogenase E1 component: 143039579.
  [Dihydrolipoyllysine-residue succinyltransferase] S-glutaryldihydrolipoyllysine => Enzyme N6-(dihydrolipoyl)lysine + Glutaryl-CoA. Glutaryl-CoA + Enzyme N6-(dihydrolipoyl)lysine <=> CoA + [Dihydrolipoyllysine-residue succinyltransferase] S-glutaryldihydrolipoyllysine (R02571, EC 2.3.1.61). Catalysed by 2-oxoglutarate dehydrogenase E2 component (dihydrolipoamide succinyltransferase): 143035770.
  [Dihydrolipoyllysine-residue succinyltransferase] S-succinyldihydrolipoyllysine => Succinyl-CoA + Enzyme N6-(dihydrolipoyl)lysine. Succinyl-CoA + Enzyme N6-(dihydrolipoyl)lysine <=> CoA + [Dihydrolipoyllysine-residue succinyltransferase] S-succinyldihydrolipoyllysine (R02570, EC 2.3.1.61). Catalysed by 2-oxoglutarate dehydrogenase E2 component (dihydrolipoamide succinyltransferase): 143035770.
  Lipoyl-AMP => Enzyme N6-(lipoyl)lysine. Lipoyl-AMP + Lipoyl-carrier protein E2 <=> Enzyme N6-(lipoyl)lysine + AMP (R12450). Catalysed by lipoyltransferase 1: 143027783.

[Modules complete in this genome]
  Lipoic acid biosynthesis, eukaryotes, octanoyl-ACP => dihydrolipoyl-H (M00882)
  Lipoic acid biosynthesis, animals and bacteria, octanoyl-ACP => dihydrolipoyl-H => dihydrolipoyl-E2 (M00883)
